One subsystem of EMBL GEMs Bacillus cellulosilyticus DSM 2522, a genome-scale metabolic model of Bacillus cellulosilyticus DSM 2522: 3 reactions and 2 genes.
The model file names no subsystems; reactions are grouped by the subsystem or pathway that their identifiers have in BiGG, VMH, KEGG or MetaCyc, so a group may be only a fragment of its pathway.

- Acetyl-CoA + H2O + 2,3,4,5-Tetrahydrodipicolinate -> CoA + N-Acetyl-L-2-amino-6-oxopimelate in the cytosol. L-2,3,4,5-tetrahydrodipicolinate N2-acetyltransferase (EC 2.3.1.89), encoded by WP_013490142.1.
- L-Glutamate + N-Acetyl-L-2-amino-6-oxopimelate <-> 2-Oxoglutarate + N6-Acetyl-LL-2,6-diaminoheptanedioate in the cytosol. E N-acetyl-L,L-diaminopimelate aminotransferase (EC 2.6.1.-), encoded by WP_013490755.1.
- H2O + N6-Acetyl-LL-2,6-diaminoheptanedioate <-> LL-2,6-Diaminoheptanedioate + Acetate in the cytosol. N-acetyl-L,L-diaminopimelate deacetylase (EC 3.5.1.47), no gene assigned.

Subsystem: Lysine biosynthesis